Glycine, serine, alanine, and threonine metabolism in Capnocytophaga canimorsus Cc5
Subsystem of EMBL GEMs Capnocytophaga canimorsus Cc5, a genome-scale metabolic model of Capnocytophaga canimorsus Cc5. It holds 3 reactions and 2 genes.
The model file names no subsystems; reactions are grouped by the subsystem or pathway that their identifiers have in BiGG, VMH, KEGG or MetaCyc, so a group may be only a fragment of its pathway.

1. Glycine C acetyltransferase  irreversible, EC 2.3.1.37
   L-2-Amino-3-oxobutanoate + CoA → Acetyl-CoA + Glycine  (cytosol)
   Genes: WP_013996408.1

2. L-allo-Threonine Aldolase, EC 4.1.2.5
   L-Allo-threonine → Acetaldehyde + Glycine  (cytosol)
   Genes: WP_013997210.1

3. Threonine aldolase, EC 4.1.2.5
   L-Threonine → Acetaldehyde + Glycine  (cytosol)
   Genes: WP_013997210.1

Genes: WP_013996408.1, WP_013997210.1